EMBL GEMs Paraburkholderia acidipaludis NBRC 101816: Glycolysis
Organism: Paraburkholderia acidipaludis NBRC 101816
3 reactions and 4 genes.
The model file names no subsystems; reactions are grouped by the subsystem or pathway that their identifiers have in BiGG, VMH, KEGG or MetaCyc, so a group may be only a fragment of its pathway.

- ATP + 2 H+ + 2-Dehydro-D-gluconate → ADP + 6-Phospho-2-dehydro-D-gluconate in the cytosol. Dehydrogluconokinase (EC 2.7.1.13), encoded by WP_027793771.1.
- Nicotinamide adenine dinucleotide phosphate - reduced + 6-Phospho-2-dehydro-D-gluconate ⇌ 6-Phospho-D-gluconate + 2 H+ + Nicotinamide adenine dinucleotide phosphate in the cytosol. Phosphogluconate 2 dehydrogenase (EC 1.1.1.43), encoded by WP_027793772.1.
- Flavin adenine dinucleotide oxidized [cytosol] + D-Gluconate [periplasm] ⇌ Flavin adenine dinucleotide reduced [cytosol] + 2-Dehydro-D-gluconate [periplasm]. GADktpp (EC 1.1.99.3), encoded by WP_027793836.1 and WP_027796285.1.